Glutathione metabolism in Streptomyces griseoloalbus

Class: Sulfur metabolism. Proteins placed by automatic annotation (unreviewed entries).

Member: glutathione gamma-glutamate hydrolase (EC 3.4.19.13); gamma-glutamyltransferase (EC 2.3.2.2). Genes: FHS32_002896 (A0A7W8BMH9)
  glutathione + H2O = L-cysteinylglycine + L-glutamate [RHEA:28807]
  an S-substituted glutathione + H2O = an S-substituted L-cysteinylglycine + L-glutamate [RHEA:59468]
  an N-terminal (5-L-glutamyl)-[peptide] + an alpha-amino acid = 5-L-glutamyl amino acid + an N-terminal L-alpha-aminoacyl-[peptide] [RHEA:23904]
